Protein lipoylation via exogenous pathway in Penicillium freii

Class: Protein modification. Proteins placed by automatic annotation (unreviewed entries).

Other members. Genes: ACN42_g10771 (A0A101M9K0)
